A KEGG organism pathway
Organism: Saccharopolyspora sp. ASAGF58 (Prokaryotes > Bacteria > Actinomycetota > Saccharopolyspora)
The steps and any description are KEGG's general ones. This genome's genes are matched to them by orthology.

## Reaction sequence 1
(1) UDP => dUDP. dUDP + Thioredoxin disulfide + H2O <=> Thioredoxin + UDP (R02018, EC 1.17.4.1). Catalysed by ribonucleoside-diphosphate reductase alpha chain: FDZ84_18020, FDZ84_21185; ribonucleoside-diphosphate reductase beta chain: FDZ84_14680, FDZ84_18015.
(2) dUDP <=> dUTP. ATP + dUDP <=> ADP + dUTP (R02331, EC 2.7.4.6). Catalysed by nucleoside-diphosphate kinase: FDZ84_18780.
(3) dUTP => dUMP. dUTP + H2O <=> dUMP + Diphosphate (R02100, EC 3.6.1.23). Catalysed by dUTP diphosphatase: FDZ84_21405.
(4) dUMP => dTMP. 5,10-Methylenetetrahydrofolate + dUMP + NADPH + H+ <=> Tetrahydrofolate + dTMP + NADP+ (R06613, EC 2.1.1.148). Catalysed by thymidylate synthase (FAD): FDZ84_04515.
(5) dTMP => dTDP. ATP + dTMP <=> ADP + dTDP (R02094, EC 2.7.4.9). Catalysed by dTMP kinase: FDZ84_07135, FDZ84_29450, FDZ84_29465.
(6) dTDP <=> dTTP. ATP + dTDP <=> ADP + dTTP (R02093, EC 2.7.4.6). Catalysed by nucleoside-diphosphate kinase: FDZ84_18780.

## Reaction sequence 2
(1) UMP <=> UDP. ATP + UMP <=> ADP + UDP (R00158, EC 2.7.4.22). Catalysed by uridylate kinase: FDZ84_05105.
(2) UDP <=> UTP. ATP + UDP <=> ADP + UTP (R00156, EC 2.7.4.6). Catalysed by nucleoside-diphosphate kinase: FDZ84_18780.
(3) UTP => CTP. ATP + UTP + Ammonia <=> ADP + Orthophosphate + CTP (R00571, EC 6.3.4.2). Catalysed by CTP synthase: FDZ84_01285. Alternatively: ATP + UTP + L-Glutamine + H2O <=> ADP + Orthophosphate + CTP + L-Glutamate (R00573, EC 6.3.4.2). Catalysed by CTP synthase: FDZ84_01285.
(4) CTP <=> CDP. ATP + CDP <=> ADP + CTP (R00570, EC 2.7.4.6). Catalysed by nucleoside-diphosphate kinase: FDZ84_18780.

## Reaction sequence 3
(1) ADP => dADP. dADP + Thioredoxin disulfide + H2O <=> Thioredoxin + ADP (R02017, EC 1.17.4.1). Catalysed by ribonucleoside-diphosphate reductase alpha chain: FDZ84_18020, FDZ84_21185; ribonucleoside-diphosphate reductase beta chain: FDZ84_14680, FDZ84_18015.
(2) dADP => dATP. ATP + dADP <=> ADP + dATP (R01137, EC 2.7.4.6). Catalysed by nucleoside-diphosphate kinase: FDZ84_18780.
(3) New starting compound: GDP => dGDP. dGDP + Thioredoxin disulfide + H2O <=> GDP + Thioredoxin (R02019, EC 1.17.4.1). Catalysed by ribonucleoside-diphosphate reductase alpha chain: FDZ84_18020, FDZ84_21185; ribonucleoside-diphosphate reductase beta chain: FDZ84_14680, FDZ84_18015.
(4) dGDP => dGTP. ATP + dGDP <=> ADP + dGTP (R01857, EC 2.7.4.6). Catalysed by nucleoside-diphosphate kinase: FDZ84_18780.
(5) New starting compound: CDP => dCDP. dCDP + Thioredoxin disulfide + H2O <=> Thioredoxin + CDP (R02024, EC 1.17.4.1). Catalysed by ribonucleoside-diphosphate reductase alpha chain: FDZ84_18020, FDZ84_21185; ribonucleoside-diphosphate reductase beta chain: FDZ84_14680, FDZ84_18015.
(6) dCDP <=> dCTP. ATP + dCDP <=> ADP + dCTP (R02326, EC 2.7.4.6). Catalysed by nucleoside-diphosphate kinase: FDZ84_18780.
(7) New starting compound: UDP => dUDP. Reaction R02018 (FDZ84_18020, FDZ84_21185, FDZ84_14680, FDZ84_18015), as in step 1 of reaction sequence 1.
(8) dUDP <=> dUTP. Reaction R02331 (FDZ84_18780), as in step 2 of reaction sequence 1.

## Reaction sequence 4
(1) L-Glutamine => Carbamoyl phosphate. 2 ATP + L-Glutamine + HCO3- + H2O <=> 2 ADP + Orthophosphate + L-Glutamate + Carbamoyl phosphate (R00575, EC 6.3.5.5). Catalysed by carbamoyl-phosphate synthase large subunit: carB (FDZ84_02720), FDZ84_35075; carbamoyl-phosphate synthase small subunit: carA (FDZ84_02725).
(2) Carbamoyl phosphate => N-Carbamoyl-L-aspartate. Carbamoyl phosphate + L-Aspartate <=> Orthophosphate + N-Carbamoyl-L-aspartate (R01397, EC 2.1.3.2). Catalysed by aspartate carbamoyltransferase catalytic subunit: FDZ84_02740.
(3) N-Carbamoyl-L-aspartate <=> (S)-Dihydroorotate. (S)-Dihydroorotate + H2O <=> N-Carbamoyl-L-aspartate (R01993, EC 3.5.2.3). Catalysed by dihydroorotase: FDZ84_02735.
(4) (S)-Dihydroorotate <=> Orotate. (S)-Dihydroorotate + NAD+ <=> Orotate + H+ + NADH (R01869, EC 1.3.1.14). Catalysed by dihydroorotate dehydrogenase (NAD+) catalytic subunit: FDZ84_02435.
(5) Orotate + 5-Phospho-alpha-D-ribose 1-diphosphate <=> Orotidine 5'-phosphate. Orotidine 5'-phosphate + Diphosphate <=> Orotate + 5-Phospho-alpha-D-ribose 1-diphosphate (R01870, EC 2.4.2.10). Catalysed by orotate phosphoribosyltransferase: FDZ84_10780.
(6) Orotidine 5'-phosphate => UMP. Orotidine 5'-phosphate <=> UMP + CO2 (R00965, EC 4.1.1.23). Catalysed by orotidine-5'-phosphate decarboxylase: pyrF (FDZ84_02715).

## Reaction sequence 5 (genes listed for only part of it)
(1) Uracil <=> 5,6-Dihydrouracil. Reaction R00978 or R00977. No gene is listed for this step.
(2) 5,6-Dihydrouracil <=> 3-Ureidopropionate. 5,6-Dihydrouracil + H2O <=> 3-Ureidopropionate (R02269, EC 3.5.2.2). Catalysed by dihydropyrimidinase: hydA (FDZ84_23980), hydA (FDZ84_31960), hydA (FDZ84_34115).
(3) 3-Ureidopropionate => beta-Alanine. 3-Ureidopropionate + H2O <=> beta-Alanine + CO2 + Ammonia (R00905, EC 3.5.1.6). Catalysed by beta-ureidopropionase: FDZ84_31970; beta-ureidopropionase / N-carbamoyl-L-amino-acid hydrolase: FDZ84_06905, FDZ84_26335, FDZ84_34060, FDZ84_35540, FDZ84_37075.
(4) New starting compound: Thymine <=> (R)-5,6-Dihydrothymine. Reaction R01415 or R11026. No gene is listed for this step.
(5) (R)-5,6-Dihydrothymine <=> (R)-3-Ureidoisobutyrate. (R)-5,6-Dihydrothymine + H2O <=> (R)-3-Ureidoisobutyrate (R03055, EC 3.5.2.2). Catalysed by dihydropyrimidinase: hydA.
(6) (R)-3-Ureidoisobutyrate => (R)-3-Amino-2-methylpropanoate. (R)-3-Ureidoisobutyrate + H2O <=> (R)-3-Amino-2-methylpropanoate + CO2 + Ammonia (R04666, EC 3.5.1.6). Catalysed by beta-ureidopropionase: FDZ84_31970; beta-ureidopropionase / N-carbamoyl-L-amino-acid hydrolase: FDZ84_06905, FDZ84_26335, FDZ84_34060, FDZ84_35540, FDZ84_37075.

## Further reactions
- 3-Oxopropanoate => 3-Hydroxypropanoate. 3-Hydroxypropanoate + NADP+ <=> 3-Oxopropanoate + NADPH + H+ (R09289, EC 1.1.1.-). Catalysed by 3-hydroxypropanoate dehydrogenase: FDZ84_15690.
- Uracil => UMP. UMP + Diphosphate <=> Uracil + 5-Phospho-alpha-D-ribose 1-diphosphate (R00966, EC 2.4.2.9). Catalysed by uracil phosphoribosyltransferase: FDZ84_07735; pyrimidine operon attenuation protein / uracil phosphoribosyltransferase: pyrR (FDZ84_02745).
- UMP => Uridine. UMP + H2O <=> Uridine + Orthophosphate (R00963, EC 3.1.3.5). Catalysed by 5'-nucleotidase: FDZ84_13325; 5'-nucleotidase: FDZ84_14660.
- 3-Oxo-3-ureidopropanoate => Urea + Malonate. 3-Oxo-3-ureidopropanoate + H2O <=> Malonate + Urea (R07629, EC 3.5.1.95). Catalysed by ureidomalonase: FDZ84_21730.
- Uracil <=> Pseudouridine 5'-phosphate. Uracil + D-Ribose 5-phosphate <=> Pseudouridine 5'-phosphate + H2O (R01055, EC 4.2.1.70). Catalysed by pseudouridylate synthase: FDZ84_17830.
- 3-Oxo-3-ureidoisobutyrate => Urea + Methylmalonate. 3-Oxo-3-ureidoisobutyrate + H2O <=> Methylmalonate + Urea (R10778, EC 3.5.1.95). Catalysed by ureidomalonase: FDZ84_21730.
- dUMP => dUDP. ATP + dUMP <=> ADP + dUDP (R02098, EC 2.7.4.9). Catalysed by dTMP kinase: FDZ84_07135, FDZ84_29450, FDZ84_29465.
- dUMP => Deoxyuridine. dUMP + H2O <=> Deoxyuridine + Orthophosphate (R02102, EC 3.1.3.5). Catalysed by 5'-nucleotidase: FDZ84_13325; 5'-nucleotidase: FDZ84_14660.
- Deoxyuridine <=> Uracil. Deoxyuridine + Orthophosphate <=> Uracil + 2-Deoxy-D-ribose 1-phosphate (R02484, EC 2.4.2.4). Catalysed by thymidine phosphorylase: FDZ84_07850.
- dTMP => Thymidine. dTMP + H2O <=> Thymidine + Orthophosphate (R01569, EC 3.1.3.5). Catalysed by 5'-nucleotidase: FDZ84_13325; 5'-nucleotidase: FDZ84_14660.
- Thymidine <=> Thymine + 2-Deoxy-D-ribose 1-phosphate. Thymidine + Orthophosphate <=> Thymine + 2-Deoxy-D-ribose 1-phosphate (R01570, EC 2.4.2.4). Catalysed by thymidine phosphorylase: FDZ84_07850.
- dTTP => dTMP. dTTP + H2O <=> dTMP + Diphosphate (R11323, EC 3.6.1.-). Catalysed by nucleoside triphosphate pyrophosphatase: FDZ84_07400.
- UTP => UMP. UTP + H2O <=> UMP + Diphosphate (R00662, EC 3.6.1.-). Catalysed by nucleoside triphosphate pyrophosphatase: FDZ84_07400.
- CTP => CMP. CTP + H2O <=> CMP + Diphosphate (R00515, EC 3.6.1.-). Catalysed by nucleoside triphosphate pyrophosphatase: FDZ84_07400.
- Cytosine => Uracil. Cytosine + H2O <=> Uracil + Ammonia (R00974, EC 3.5.4.1). Catalysed by cytosine/creatinine deaminase: FDZ84_02520.
- CMP => Cytidine. CMP + H2O <=> Cytidine + Orthophosphate (R00511, EC 3.1.3.5). Catalysed by 5'-nucleotidase: FDZ84_13325; 5'-nucleotidase: FDZ84_14660.
- CMP <=> CDP. ATP + CMP <=> ADP + CDP (R00512, EC 2.7.4.25). Catalysed by CMP/dCMP kinase: FDZ84_01230.
- dCMP => Deoxycytidine. dCMP + H2O <=> Deoxycytidine + Orthophosphate (R01664, EC 3.1.3.5). Catalysed by 5'-nucleotidase: FDZ84_13325; 5'-nucleotidase: FDZ84_14660.
- dCMP <=> dCDP. ATP + dCMP <=> ADP + dCDP (R01665, EC 2.7.4.25). Catalysed by CMP/dCMP kinase: FDZ84_01230.
- 2'-Deoxy-5-hydroxymethylcytidine-5'-diphosphate => 2'-Deoxy-5-hydroxymethylcytidine-5'-triphosphate. 2'-Deoxy-5-hydroxymethylcytidine-5'-diphosphate + ATP <=> 2'-Deoxy-5-hydroxymethylcytidine-5'-triphosphate + ADP (R00139, EC 2.7.4.6). Catalysed by nucleoside-diphosphate kinase: FDZ84_18780.
- Deoxycytidine => Deoxyuridine. Deoxycytidine + H2O <=> Deoxyuridine + Ammonia (R02485, EC 3.5.4.5). Catalysed by cytidine deaminase: FDZ84_07860.
- dCTP => dUTP. dCTP + H2O <=> dUTP + Ammonia (R02325, EC 3.5.4.13). Catalysed by dCTP deaminase: FDZ84_10950.
- Cytidine => Uridine. Cytidine + H2O <=> Uridine + Ammonia (R01878, EC 3.5.4.5). Catalysed by cytidine deaminase: FDZ84_07860.
- 5-Methylcytosine => Thymine. 5-Methylcytosine + H2O <=> Thymine + Ammonia (R01411, EC 3.5.4.1). Catalysed by cytosine/creatinine deaminase: FDZ84_02520.

This pathway is Pyrimidine metabolism - Saccharopolyspora sp. ASAGF58.
KEGG pathway sacg00240
Class: Metabolism > Nucleotide metabolism

## Modules complete in this genome
- Pyrimidine ribonucleotide biosynthesis, UMP => UDP/UTP,CDP/CTP (M00052)
- Deoxyribonucleotide biosynthesis, ADP/GDP/CDP/UDP => dATP/dGTP/dCTP/dUTP (M00053)
- Pyrimidine deoxyribonucleotide biosynthesis, UDP => dTTP (M00938)
